# Biosynthesis of various plant secondary metabolites - Spirosoma sp. KCTC 42546
KEGG pathway spik00999
Organism: Spirosoma sp. KCTC 42546 (Prokaryotes > Bacteria > Bacteroidota > Spirosoma)
The steps and any description are KEGG's general ones. This genome's genes are matched to them by orthology.
Only part of this genome's gene assignments is listed here.
Class: Metabolism > Biosynthesis of other secondary metabolites

Reactions:
L-Methionine => S-Adenosyl-L-methionine. Orthophosphate + Diphosphate + S-Adenosyl-L-methionine <=> ATP + L-Methionine + H2O (R00177, EC 2.5.1.6). Catalysed by S-adenosylmethionine synthetase: EXU85_07590.
cis-beta-D-Glucosyl-2-hydroxycinnamate => cis-2-Hydroxycinnamate. cis-beta-D-Glucosyl-2-hydroxycinnamate + H2O <=> cis-2-Hydroxycinnamate + D-Glucose (R04998, EC 3.2.1.21). Catalysed by beta-glucosidase: EXU85_13320, EXU85_21075; beta-glucosidase: EXU85_14895.
